Organism: Gossypium hirsutum
Source: MapMan bin assignment (PLAZA 5.0)

Genes assigned to this bin (24):
Gohir.A08G036000 Gohir.D07G158000 Gohir.A04G142300 Gohir.A07G151700 Gohir.A07G204100 Gohir.A09G227400 Gohir.A03G117700 Gohir.A08G136100 Gohir.D02G141300 Gohir.D08G156900 Gohir.A11G245700 Gohir.A11G079700 Gohir.D11G256000 Gohir.D11G084400 Gohir.D09G228400 Gohir.A07G097001 Gohir.D07G210100 Gohir.D08G046700 Gohir.D07G101500 Gohir.D04G185600 Gohir.D01G141000 Gohir.D10G158566 Gohir.A01G147918 Gohir.A10G107900

MapMan bin: External stimuli response > virus > virus movement > plasmodesmal protein (PDLP)
Identifier: 26.11.1.1
Parent bin: External stimuli response > virus > virus movement
